EPHA5
Organism: Gallus gallus
Protein name: Ephrin type-A receptor 5

Ligands in cell-cell communication lists:
EFNA2 (Ephrin-A2): listed by ConnectomeDB2025; inferred from the human pair; PMID 10531456, 22568954
EFNA5 (Ephrin-A5): listed by ConnectomeDB2025; inferred from the human pair; PMID 10531456, 22568954